AGORA2 Ruminococcus albus 8: Tryptophan metabolism
Organism: Ruminococcus albus 8
11 reactions and 12 genes.

- chorismate + L-glutamine => anthranilate + L-glutamate + proton + Pyruvate in the cytosol. anthranilate synthase (EC 4.1.3.27), encoded by 246199.4.88_1.peg.
- anthranilate + 5-Phospho-alpha-D-ribose 1-diphosphate => Diphosphate + N-(5-Phospho-D-ribosyl)anthranilate in the cytosol. anthranilate phosphoribosyltransferase (EC 2.4.2.18), encoded by 246199.4.87_5.peg.
- N-(5-Phospho-D-ribosyl)anthranilate <=> 1-(2-Carboxyphenylamino)-1-deoxy-D-ribulose 5-phosphate in the cytosol. phosphoribosylanthranilate isomerase (EC 5.3.1.24), encoded by 246199.4.2284_6.peg.
- 1-(2-Carboxyphenylamino)-1-deoxy-D-ribulose 5-phosphate + proton => C-(3-Indolyl)-glycerol 3-phosphate + Carbon dioxide + Water in the cytosol. indole-3-glycerol-phosphate synthase (EC 4.1.1.48), encoded by 246199.4.86_9.peg.
- C-(3-Indolyl)-glycerol 3-phosphate + L-serine => Glyceraldehyde 3-phosphate + Water + L-tryptophan in the cytosol. tryptophan synthase (indoleglycerol phosphate) (EC 4.2.1.20), encoded by 246199.4.84_10.peg or 246199.4.85_11.peg.
- C-(3-Indolyl)-glycerol 3-phosphate <=> Glyceraldehyde 3-phosphate + Indole in the cytosol. (1S,2R)-1-C-(indol-3-yl)glycerol 3-phosphate (EC 4.2.1.20), encoded by CUS_RS14925 and CUS_RS14920.
- Indole + L-serine => Water + L-tryptophan in the cytosol. tryptophan synthase (indole) (EC 4.2.1.122, 4.2.1.20), encoded by CUS_RS14925 and CUS_RS14920.
- chorismate + Ammonium => anthranilate + Water + proton + Pyruvate in the cytosol. anthranilate synthase 2 (EC 4.1.3.27), encoded by CUS_RS14940 and unknown gene.
- 5-(beta-Formylethyl)-4,6-dihydroxypicolinate + Water + Nicotinamide adenine dinucleotide phosphate <=> 5-(beta-Carboxyethyl)-4,6-dihydroxypicolinate + 2 proton + Nicotinamide adenine dinucleotide phosphate - reduced in the cytosol. 5-(2-Formylethyl)-4,6-dihydroxypicolinate: NADP+ Oxidoreductase, encoded by CUS_RS00575 or WP_002846771.1.
- 5-(beta-Formylethyl)-4,6-dihydroxypicolinate + Water + Nicotinamide adenine dinucleotide <=> 5-(beta-Carboxyethyl)-4,6-dihydroxypicolinate + 2 proton + Nicotinamide adenine dinucleotide - reduced in the cytosol. 5-(2-Formylethyl)-4,6-dihydroxypicolinate: NAD+ Oxidoreductase, encoded by WP_002846771.1 or CUS_RS00575.
- cis,cis-2-amino-3-(3-oxoprop-1-enyl)but-2-enedioate + proton => 2-aminomuconate 6-semialdehyde(1-) + Carbon dioxide in the cytosol. Picolinic Acid Decarboxylase (EC 4.1.1.45), encoded by WP_002849382.1.